Lipopolysaccharide Biosynthesis / Recycling in Mesorhizobium amorphae CCNWGS0123
Subsystem of KBase model GCF_001686985.1, a genome-scale metabolic model of Mesorhizobium amorphae CCNWGS0123. It holds 10 reactions.
The model file names no subsystems; reactions are grouped by the subsystem or pathway that their identifiers have in BiGG, VMH, KEGG or MetaCyc, so a group may be only a fragment of its pathway.

- ATP + heptosyl-heptosyl-kdo2-lipidA → ADP + 4 H+ + phospho-heptosyl-heptosyl-kdo2-lipidA in the cytosol. LPS heptose kinase I (LPS core synthesis), no gene assigned.
- ADP-L-glycero-D-manno-heptose + phospho-heptosyl-heptosyl-kdo2-lipidA → ADP + heptosyl-phospho-heptosyl-heptosyl-kdo2-lipidA in the cytosol. heptosyltransferase III (LPS core synthesis), no gene assigned.
- ATP + heptosyl-phospho-heptosyl-heptosyl-kdo2-lipidA → ADP + H+ + phospho-heptosyl-phospho-heptosyl-heptosyl-kdo2-lipidA in the cytosol. LPS heptose kinase II (LPS core synthesis), no gene assigned.
- CMP-KDO + phospho-heptosyl-phospho-heptosyl-heptosyl-kdo2-lipidA → CMP + H+ + kdo-phospho-heptosyl-phospho-heptosyl-heptosyl-kdo2-lipidA in the cytosol. 3-deoxy-D-manno-octulosonic acid transferase III (LPS core biosynthesis), no gene assigned.
- 4 H+ + dTDP-rhamnose + kdo-phospho-heptosyl-phospho-heptosyl-heptosyl-kdo2-lipidA → dTDP + inner core oligosaccharide lipid A in the cytosol. rhamnosyltransferase I (LPS core biosynthesis), no gene assigned.
- UDP-glucose + inner core oligosaccharide lipid A → UDP + 4 H+ + glucosyl-inner core oligosaccharide lipid A in the cytosol. glucosyltransferase I (LPS core synthesis), no gene assigned.
- UDP-glucose + glucosyl-inner core oligosaccharide lipid A → UDP + galactosyl-glucosyl-inner core oligosaccharide lipid A in the cytosol. galactosyltransferase I (LPS core synthesis), no gene assigned.
- UDP-glucose + galactosyl-glucosyl-inner core oligosaccharide lipid A → UDP + glucosyl-galactosyl-glucosyl-inner core oligosaccharide lipid A in the cytosol. glucosyltransferase II (LPS core synthesis), no gene assigned.
- UDP-glucose + glucosyl-galactosyl-glucosyl-inner core oligosaccharide lipid A → UDP + glucosyl-glucosyl-galactosyl-glucosyl-inner core oligosaccharide lipid A in the cytosol. glucosyltransferase III (LPS core synthesis), no gene assigned.
- ADP-L-glycero-D-manno-heptose + glucosyl-glucosyl-galactosyl-glucosyl-inner core oligosaccharide lipid A → ADP + core oligosaccharide lipid A in the cytosol. heptosyltransferase IV (LPS core synthesis), no gene assigned.